Glycine cleavage in Cognatishimia activa ECT2AJA-044

Genome GCF_017798205.1 (Alphaproteobacteria); 5 of 5 orthologous groups present.

- GcvP1, Glycine cleavage system protein P (pyridoxal-binding), N-terminal domain (COG0403; EC 1.4.4.2): HZ995_RS03290 (WP_209357257.1, 949 aa)
  N(6)-[(R)-lipoyl]-L-lysyl-[glycine-cleavage complex H protein] + glycine + H(+) = N(6)-[(R)-S(8)-aminomethyldihydrolipoyl]-L-lysyl-[glycine-cleavage complex H protein] + CO2
- GcvP2, Glycine cleavage system protein P (pyridoxal-binding), C-terminal domain (COG1003; EC 1.4.4.2): HZ995_RS03290 (WP_209357257.1, 949 aa)
  N(6)-[(R)-lipoyl]-L-lysyl-[glycine-cleavage complex H protein] + glycine + H(+) = N(6)-[(R)-S(8)-aminomethyldihydrolipoyl]-L-lysyl-[glycine-cleavage complex H protein] + CO2
- GcvT, Glycine cleavage system protein T (aminomethyltransferase) (COG0404; EC 2.1.2.10): HZ995_RS03300 (WP_209357259.1, 377 aa), HZ995_RS04745 (WP_209357524.1, 811 aa), HZ995_RS05725 (WP_209357701.1, 805 aa), HZ995_RS06915 (WP_209357933.1, 820 aa), HZ995_RS06960 (WP_209357941.1, 982 aa), HZ995_RS07390 (WP_209358018.1, 815 aa), HZ995_RS07405 (WP_209358021.1, 817 aa), HZ995_RS10220 (WP_209355561.1, 835 aa), HZ995_RS10555 (WP_209355623.1, 801 aa), HZ995_RS12705 (WP_209356019.1, 1003 aa), HZ995_RS14240 (WP_209356324.1, 367 aa), HZ995_RS15380 (WP_209356530.1, 805 aa)
  N(6)-[(R)-S(8)-aminomethyldihydrolipoyl]-L-lysyl-[protein] + (6S)-5,6,7,8-tetrahydrofolate = N(6)-[(R)-dihydrolipoyl]-L-lysyl-[protein] + (6R)-5,10-methylene-5,6,7,8-tetrahydrofolate + NH4(+)
- GcvH, Glycine cleavage system protein H (lipoate-binding) (COG0509): HZ995_RS03295 (WP_209357258.1, 119 aa)
- Lpd, Dihydrolipoyl dehydrogenase (COG1249; EC 1.8.1.4): HZ995_RS00785 (WP_209356802.1, 578 aa), HZ995_RS02735 (WP_209357150.1, 451 aa), HZ995_RS03700 (WP_209357337.1, 465 aa), HZ995_RS08380 (WP_209355228.1, 480 aa), HZ995_RS09650 (WP_209355457.1, 472 aa), HZ995_RS13135 (WP_209356119.1, 464 aa)
  N(6)-[(R)-dihydrolipoyl]-L-lysyl-[protein] + NAD(+) = N(6)-[(R)-lipoyl]-L-lysyl-[protein] + NADH + H(+)
